# Multi-process regulation > phosphatidylinositol and inositol phosphate system > biosynthesis > inositol phosphate kinase activities > inositol polyphosphate kinase (ITPK)

Organism: Anthoceros agrestis
Source: MapMan bin assignment (PLAZA 5.0)

Genes assigned to this bin (1):
- AagrBONN_evm.TU.Sc2ySwM_228.2392

Identifier: 27.5.1.5.3
Parent bin: Multi-process regulation > phosphatidylinositol and inositol phosphate system > biosynthesis > inositol phosphate kinase activities
